Pyruvate metabolism - Chryseobacterium salivictor
KEGG pathway csal00620
Organism: Chryseobacterium salivictor (Prokaryotes > Bacteria > Bacteroidota > Chryseobacterium)
Projected from a reference pathway through KEGG orthologs, so not all of it need apply to this organism.
Only part of this genome's gene assignments is listed here.
Class: Metabolism > Carbohydrate metabolism

Pyruvate oxidation, pyruvate => acetyl-CoA (module M00307, complete in this genome):
(1) Pyruvate + Thiamin diphosphate => 2-(alpha-Hydroxyethyl)thiamine diphosphate. Pyruvate + Thiamin diphosphate <=> 2-(alpha-Hydroxyethyl)thiamine diphosphate + CO2 (R00014, EC 1.2.4.1). Catalysed by pyruvate dehydrogenase E1 component subunit alpha: acoA (NBC122_02341); pyruvate dehydrogenase E1 component subunit beta: bfmBAB_1 (NBC122_01762).
(2) 2-(alpha-Hydroxyethyl)thiamine diphosphate + Enzyme N6-(lipoyl)lysine <=> [Dihydrolipoyllysine-residue acetyltransferase] S-acetyldihydrolipoyllysine + Thiamin diphosphate (R03270, EC 1.2.4.1). Catalysed by pyruvate dehydrogenase E1 component subunit alpha: acoA; pyruvate dehydrogenase E1 component subunit beta: bfmBAB_1.
(3) [Dihydrolipoyllysine-residue acetyltransferase] S-acetyldihydrolipoyllysine <=> Acetyl-CoA + Enzyme N6-(dihydrolipoyl)lysine. Acetyl-CoA + Enzyme N6-(dihydrolipoyl)lysine <=> CoA + [Dihydrolipoyllysine-residue acetyltransferase] S-acetyldihydrolipoyllysine (R02569, EC 2.3.1.12). Catalysed by pyruvate dehydrogenase E2 component (dihydrolipoyllysine-residue acetyltransferase): pdhC_2 (NBC122_02342).
- Alternative to steps 1-3: Pyruvate => Acetyl-CoA. Pyruvate + CoA + NAD+ <=> Acetyl-CoA + CO2 + NADH + H+ (R00209, EC 1.2.1.104). Catalysed by pyruvate dehydrogenase E1 component subunit alpha: acoA; pyruvate dehydrogenase E1 component subunit beta: bfmBAB_1; dihydrolipoyl dehydrogenase: NBC122_02293, lpd (NBC122_02905); pyruvate dehydrogenase E2 component (dihydrolipoyllysine-residue acetyltransferase): pdhC_2.
(4) Enzyme N6-(dihydrolipoyl)lysine <=> Enzyme N6-(lipoyl)lysine. Enzyme N6-(dihydrolipoyl)lysine + NAD+ <=> Enzyme N6-(lipoyl)lysine + NADH + H+ (R07618, EC 1.8.1.4). Catalysed by dihydrolipoyl dehydrogenase: NBC122_02293, lpd.

CAM (Crassulacean acid metabolism), dark (module M00168, complete in this genome):
(1) Phosphoenolpyruvate + CO2 => Oxaloacetate. Orthophosphate + Oxaloacetate <=> H2O + Phosphoenolpyruvate + CO2 (R00345, EC 4.1.1.31). Catalysed by phosphoenolpyruvate carboxylase: ppc (NBC122_01907).
(2) Oxaloacetate <=> (S)-Malate. (S)-Malate + NAD+ <=> Oxaloacetate + NADH + H+ (R00342, EC 1.1.1.37). Catalysed by malate dehydrogenase: mdh (NBC122_01417).

Further reactions:
- (S)-Malate <=> Pyruvate + CO2. (S)-Malate + NADP+ <=> Pyruvate + CO2 + NADPH + H+ (R00216, EC 1.1.1.40). Catalysed by malate dehydrogenase (oxaloacetate-decarboxylating)(NADP+): maeB (NBC122_01447).
- Pyruvate <=> Phosphoenolpyruvate. ATP + Pyruvate + H2O <=> AMP + Phosphoenolpyruvate + Orthophosphate (R00199, EC 2.7.9.2). Catalysed by pyruvate, water dikinase: ppsA (NBC122_01411).
- Phosphoenolpyruvate => Pyruvate. ATP + Pyruvate <=> ADP + Phosphoenolpyruvate (R00200, EC 2.7.1.40). Catalysed by pyruvate kinase: pyk (NBC122_01170).
- Acetate <=> Acetyl adenylate. ATP + Acetate <=> Diphosphate + Acetyl adenylate (R00316, EC 6.2.1.1). Catalysed by acetyl-CoA synthetase: acsA (NBC122_00022).
- Acetyl adenylate <=> Acetyl-CoA. Acetyl adenylate + CoA <=> AMP + Acetyl-CoA (R00236, EC 6.2.1.1). Catalysed by acetyl-CoA synthetase: acsA.
- Acetyl-CoA => Acetoacetyl-CoA. 2 Acetyl-CoA <=> CoA + Acetoacetyl-CoA (R00238, EC 2.3.1.9). Catalysed by acetyl-CoA C-acetyltransferase: phaA (NBC122_02241).
- Acetyl-CoA => (S)-Malate. (S)-Malate + CoA <=> Acetyl-CoA + H2O + Glyoxylate (R00472, EC 2.3.3.9). Catalysed by malate synthase: aceB (NBC122_01737).
- Acetyl-CoA => Malonyl-CoA. ATP + Acetyl-CoA + HCO3- <=> ADP + Orthophosphate + Malonyl-CoA (R00742, EC 6.4.1.2). Catalysed by acetyl-CoA carboxylase, biotin carboxylase subunit: accC (NBC122_01347); acetyl-CoA carboxylase carboxyl transferase subunit alpha: accA (NBC122_01361); acetyl-CoA carboxylase carboxyl transferase subunit beta: accD (NBC122_01013); acetyl-CoA carboxylase biotin carboxyl carrier protein: accB (NBC122_01346).
- Oxaloacetate <=> Phosphoenolpyruvate. ATP + Oxaloacetate <=> ADP + Phosphoenolpyruvate + CO2 (R00341, EC 4.1.1.49). Catalysed by phosphoenolpyruvate carboxykinase (ATP): pckA (NBC122_00620).
- Phosphoenolpyruvate => Pyruvate. Nucleoside triphosphate + Pyruvate <=> NDP + Phosphoenolpyruvate (R02320, EC 2.7.1.40). Catalysed by pyruvate kinase: pyk.
- (S)-Malate <=> Fumarate. (S)-Malate <=> Fumarate + H2O (R01082, EC 4.2.1.2). Catalysed by fumarate hydratase, class I: fumA (NBC122_01031); fumarate hydratase, class II: fumC (NBC122_01033).
- (S)-Malate <=> Oxaloacetate. (S)-Malate + FAD <=> Oxaloacetate + FADH2 (R01257, EC 1.1.5.4). Catalysed by malate dehydrogenase (quinone): mqo (NBC122_02010).
- Ethanol <=> Acetaldehyde. Ethanol + NADP+ <=> Acetaldehyde + NADPH + H+ (R00746, EC 1.1.1.2). Catalysed by alcohol dehydrogenase (NADP+): adhc1 (NBC122_01296).
- Acetaldehyde <=> Acetate. Acetaldehyde + NAD+ + H2O <=> Acetate + NADH + H+ (R00710, EC 1.2.1.3). Catalysed by aldehyde dehydrogenase (NAD+): aldA (NBC122_00266), mdlD (NBC122_02676).
- Ethanol <=> Acetaldehyde. Ethanol + NAD+ <=> Acetaldehyde + NADH + H+ (R00754, EC 1.1.1.1). Catalysed by alcohol dehydrogenase, propanol-preferring: adhA (NBC122_02533).
- (R)-S-Lactoylglutathione => (R)-Lactate. (R)-S-Lactoylglutathione + H2O <=> Glutathione + (R)-Lactate (R01736, EC 3.1.2.6). Catalysed by hydroxyacylglutathione hydrolase: blh (NBC122_01065), gloC (NBC122_01484).

Modules complete in this genome:
- CAM (Crassulacean acid metabolism), dark (M00168)
- Pyruvate oxidation, pyruvate => acetyl-CoA (M00307)
